Purine nucleoside salvage in Streptomyces scopuliridis RB72

Class: Purine metabolism. Proteins placed by automatic annotation (unreviewed entries).

Member: purine-nucleoside phosphorylase (EC 2.4.2.1). Genes: Y717_27745 (A0A2T7TCH3)
  a purine D-ribonucleoside + phosphate = a purine nucleobase + alpha-D-ribose 1-phosphate [RHEA:19805]
Member: purine-nucleoside phosphorylase (EC 2.4.2.1). Genes: Y717_34630 (A0A2T7TFN0)
  a purine 2'-deoxy-D-ribonucleoside + phosphate = a purine nucleobase + 2-deoxy-alpha-D-ribose 1-phosphate [RHEA:36431]
